Photosynthesis > calvin cycle > ribulose-1,5-bisphosphat carboxylase/oxygenase (RuBisCo) activity > RuBisCo assembly > assembly factor (BSD2)
Punica granatum, MapMan bin assignment (PLAZA 5.0)

Identifier: 1.2.1.2.7
Parent bin: Photosynthesis > calvin cycle > ribulose-1,5-bisphosphat carboxylase/oxygenase (RuBisCo) activity > RuBisCo assembly

Genes assigned to this bin (2):
- PGR142G2689
- PGR044G0105
